EMBL GEMs Streptomyces rochei NRRL B 2410: 4 hydroxyphenylacetate catabolism
Organism: Streptomyces rochei NRRL B 2410
5 reactions and 4 genes.
The model file names no subsystems; reactions are grouped by the subsystem or pathway that their identifiers have in BiGG, VMH, KEGG or MetaCyc, so a group may be only a fragment of its pathway.

reaction | equation | compartment | EC | gene rule | PMID
HPA3MO: 4 hydroxyphenylacetate 3 monooxygenase nadh | H+ + NADH + O2 + 4-Hydroxyphenylacetate => H2O + NAD+ + 3-4-Dihydroxyphenylacetate | cytosol | 1.14.14.9 | WP_086875993.1 | -
DHPDO: 3 4 dihydroxyphenylacetate 2 3 dioxygenase | O2 + 3-4-Dihydroxyphenylacetate => H+ + 2-Hydroxy-5-carboxymethylmuconate-Semialdehyde | cytosol | 1.13.11.15 | - | -
CMCMSAD: 4 carboxy 2 hydroxymuconate 6 semialdehyde dehydrogenase | H2O + NAD+ + 2-Hydroxy-5-carboxymethylmuconate-Semialdehyde => 2 H+ + NADH + 5-Carboxymethyl-2-hydroxymuconate | cytosol | 1.2.1.60 | WP_086875831.1 | -
CMHMI: 5 carboxymethyl 2 hydroxymuconate delta isomerase | 5-Carboxymethyl-2-hydroxymuconate => 5-Carboxy-2-oxohept-3-enedioate | cytosol | 5.3.3.10 | - | -
OPTCCL: 5 carboxy 2 oxohept 3 enedioate decarboxylation | H+ + 5-Carboxy-2-oxohept-3-enedioate => CO2 + 2-Hydroxyhepta-2-4-dienedioate | cytosol | - | P7W03_RS25550 or P7W03_RS33620 | -

Genes: WP_086875831.1, WP_086875993.1, P7W03_RS25550, P7W03_RS33620